Beta-alanine biosynthesis I

Organism: Capsella rubella
Source: Plant Reactome R-CRU-1119567; GO: beta-alanine biosynthetic process (GO:0019483)

Inferred computationally, by protein orthology, from the curated rice pathway; names of forms and residue numbers follow that pathway's proteins.

Part of: Amino acid biosynthesis

Steps, following the curated links (steps without a link are placed after those that make their inputs):

Step 1: Conversion of spermidine to spermine
Inputs: SPM + H2O2 + 3-aminopropionaldehyde
Outputs: O2 + SPN + H2O
Compartment: cytosol
Enzyme or catalyst: Carubv10004550m [plasma membrane], spermine oxidase activity (EC 1.5.3.16)
Where:
  SPM = spermidine(3+)
  3-aminopropionaldehyde = 3-aminopropanal
  SPN = spermine(4+)

Step 2: Conversion of spermine to spermidine
Inputs: SPN + O2 + H2O
Outputs: SPM + H2O2 + 3-aminopropionaldehyde
Compartment: cytosol
Enzyme or catalyst: Carubv10003804m [plasma membrane], spermine oxidase activity (EC 1.5.3.16)

Step 3: Conversion of spermidine to 1,3-diaminopropane
Inputs: H2O + hydrogen acceptor + SPM
Outputs: hydrogen donor + 4-aminobutanal + 1,3-diaminopropane
Compartment: cytosol
Enzyme or catalyst: Carubv10003804m [plasma membrane], obsolete spermidine oxidase (propane-1,3-diamine-forming) activity (EC 1.5.3.14)
Where:
  1,3-diaminopropane = trimethylenediamine
Followed by: step 4

Step 4: Conversion of 1,3-diaminopropane to 3-aminopropionaldehyde
Inputs: 1,3-diaminopropane + H2O + O2
Outputs: 3-aminopropionaldehyde + NH3 + H2O2
Compartment: cytosol
Enzyme or catalyst: Homologues of Amine oxidase, primary methylamine oxidase activity (EC 1.4.3.21)
Where:
  Homologues of Amine oxidase = any of Carubv10008490m, Carubv10008452m
Followed by: step 5

Step 5: Conversion of 3-aminopropionaldehyde to beta-alanine
Inputs: 3-aminopropionaldehyde + NAD(P)+ + H2O
Outputs: b-Ala + NAD(P)H
Compartment: cytosol
Enzyme or catalyst: Carubv10008892m, aldehyde dehydrogenase (NAD+) activity (EC 1.2.1.3)
Where:
  NAD(P)+ = any of NAD+, NADP+
  b-Ala = beta-alanine zwitterion
  NAD(P)H = any of NADH, NADPH
Leads on, in another pathway, to: Beta-alanine methylation (in Beta-alanine betaine biosynthesis); Beta-alanine betaine biosynthesis

Members (5): Carubv10003804m, Carubv10004550m, Carubv10008452m, Carubv10008490m, Carubv10008892m